One subsystem of EMBL GEMs Arcobacter thereius LMG 24486, a genome-scale metabolic model of Arcobacter thereius LMG 24486: 9 reactions and 5 genes.
The model file names no subsystems; reactions are grouped by the subsystem or pathway that their identifiers have in BiGG, VMH, KEGG or MetaCyc, so a group may be only a fragment of its pathway.

1. Glycolaldehyde dehydrogenase, EC 1.2.1.21
   Glycolaldehyde + H2O + NAD+ => Glycolate + 2 H+ + NADH  (cytosol)

2. 2-amino-4-hydroxy-6-hydroxymethyldihydropteridine diphosphokinase
   ATP + 2 Amino 4 hydroxy 6 hydroxymethyl 7 8 dihydropteridine => AMP + H+ + 2 Amino 4 hydroxy 6 hydroxymethyl 7 8 dihydropteridine diphosphate  (cytosol)
   Genes: WP_066182975.1

3. Dihydropteroate synthase, EC 2.5.1.15
   4-Aminobenzoate + 2 Amino 4 hydroxy 6 hydroxymethyl 7 8 dihydropteridine diphosphate => Dihydropteroate + Diphosphate  (cytosol)
   Genes: WP_066183880.1

4. Methylenetetrahydrofolate dehydrogenase (NADP), EC 1.5.1.5
   5,10-Methylenetetrahydrofolate + NADP+ <=> 5,10-Methenyltetrahydrofolate + NADPH  (cytosol)
   Genes: WP_066183420.1

5. Methenyltetrahydrofolate cyclohydrolase, EC 3.5.4.9
   H2O + 5,10-Methenyltetrahydrofolate <=> 10-Formyltetrahydrofolate + H+  (cytosol)
   Genes: WP_066183420.1

6. Formyltetrahydrofolate deformylase, EC 3.5.1.10
   10-Formyltetrahydrofolate + H2O => Formate + H+ + 5,6,7,8-Tetrahydrofolate  (cytosol)
   Genes: WP_066184005.1

7. Formate-tetrahydrofolate ligase, EC 6.3.4.3
   ATP + Formate + 5,6,7,8-Tetrahydrofolate => 10-Formyltetrahydrofolate + ADP + Phosphate  (cytosol)
   Genes: WP_066183420.1

8. Methylenetetrahydrofolate dehydrogenase  NAD, EC 1.5.1.15
   5,10-Methylenetetrahydrofolate + NAD+ => 5,10-Methenyltetrahydrofolate + NADH  (cytosol)
   Genes: WP_066183420.1

9. 5 10 methylenetetrahydrofolatereductase  NADPH, EC 1.5.1.20
   2 H+ + 5,10-Methylenetetrahydrofolate + NADPH => 5-Methyltetrahydrofolate + NADP+  (cytosol)
   Genes: WP_066182587.1

Subsystem: Folate Metabolism